Betaine biosynthesis via choline pathway in Aspergillus felis

Class: Amine and polyamine biosynthesis. Proteins placed by automatic annotation (unreviewed entries).

Sub-pathway: betaine aldehyde from choline (monooxygenase route)
Step 1 of 1: choline monooxygenase (EC 1.14.15.7). Genes: CNMCM7691_005430 (A0A8H6QMM8), CNMCM7691_001166 (A0A8H6QYP9), CNMCM7691_002672 (A0A8H6R1U2)
  choline + 2 reduced [2Fe-2S]-[ferredoxin] + O2 + 2 H(+) = betaine aldehyde hydrate + 2 oxidized [2Fe-2S]-[ferredoxin] + H2O [RHEA:17769]
